L-histidine biosynthesis in Bifidobacterium canis

Class: Amino-acid biosynthesis. Proteins placed by automatic annotation (unreviewed entries).

Sub-pathway: L-histidine from 5-phospho-alpha-D-ribose 1-diphosphate
Step 1 of 9: ATP phosphoribosyltransferase (EC 2.4.2.17). Genes: hisG (GSD1FS_1543, A0A7K1J694)
  1-(5-phospho-beta-D-ribosyl)-ATP + diphosphate = 5-phospho-alpha-D-ribose 1-diphosphate + ATP [RHEA:18473]
Step 3 of 9: phosphoribosyl-AMP cyclohydrolase (EC 3.5.4.19); phosphoribosyl-ATP diphosphatase (EC 3.6.1.31). Genes: hisI (GSD1FS_1554, A0A7K1J6V3)
  1-(5-phospho-beta-D-ribosyl)-5'-AMP + H2O = 1-(5-phospho-beta-D-ribosyl)-5-[(5-phospho-beta-D-ribosylamino)methylideneamino]imidazole-4-carboxamide [RHEA:20049]
  1-(5-phospho-beta-D-ribosyl)-ATP + H2O = 1-(5-phospho-beta-D-ribosyl)-5'-AMP + diphosphate + H(+) [RHEA:22828]
Step 4 of 9: 1-(5-phosphoribosyl)-5-[(5-phosphoribosylamino)methylideneamino]imidazole-4-carboxamide isomerase (EC 5.3.1.16). Genes: hisA (GSD1FS_0059, A0A7K1J2J3)
  1-(5-phospho-beta-D-ribosyl)-5-[(5-phospho-beta-D-ribosylamino)methylideneamino]imidazole-4-carboxamide = 5-[(5-phospho-1-deoxy-D-ribulos-1-ylimino)methylamino]-1-(5-phospho-beta-D-ribosyl)imidazole-4-carboxamide [RHEA:15469]
Step 5 of 9: imidazole glycerol-phosphate synthase (EC 4.3.2.10). Genes: hisF (GSD1FS_1555, A0A7K1J6A4)
  5-[(5-phospho-1-deoxy-D-ribulos-1-ylimino)methylamino]-1-(5-phospho-beta-D-ribosyl)imidazole-4-carboxamide + L-glutamine = D-erythro-1-(imidazol-4-yl)glycerol 3-phosphate + 5-amino-1-(5-phospho-beta-D-ribosyl)imidazole-4-carboxamide + L-glutamate + H(+) [RHEA:24793]
Step 5 of 9: imidazole glycerol-phosphate synthase (EC 4.3.2.10); glutaminase (EC 3.5.1.2). Genes: hisH (GSD1FS_0058, A0A7K1J2H8)
  5-[(5-phospho-1-deoxy-D-ribulos-1-ylimino)methylamino]-1-(5-phospho-beta-D-ribosyl)imidazole-4-carboxamide + L-glutamine = D-erythro-1-(imidazol-4-yl)glycerol 3-phosphate + 5-amino-1-(5-phospho-beta-D-ribosyl)imidazole-4-carboxamide + L-glutamate + H(+) [RHEA:24793]
  L-glutamine + H2O = L-glutamate + NH4(+) [RHEA:15889]
Step 6 of 9: imidazoleglycerol-phosphate dehydratase (EC 4.2.1.19). Genes: hisB (GSD1FS_0056, A0A7K1J297)
  D-erythro-1-(imidazol-4-yl)glycerol 3-phosphate = 3-(imidazol-4-yl)-2-oxopropyl phosphate + H2O [RHEA:11040]
Step 7 of 9: histidinol-phosphate transaminase (EC 2.6.1.9). Genes: hisC (GSD1FS_0055, A0A7K1J296)
  L-histidinol phosphate + 2-oxoglutarate = 3-(imidazol-4-yl)-2-oxopropyl phosphate + L-glutamate [RHEA:23744]
Step 9 of 9: histidinol dehydrogenase (EC 1.1.1.23). Genes: hisD (GSD1FS_0054, A0A7K1J299)
  L-histidinol + 2 NAD(+) + H2O = L-histidine + 2 NADH + 3 H(+) [RHEA:20641]
